Protein translocation > chloroplast > inner envelope TIC translocation system > translocation channel (Tic110)
Malus domestica, MapMan bin assignment (PLAZA 5.0)

Identifier: 23.1.3.2
Parent bin: Protein translocation > chloroplast > inner envelope TIC translocation system

Genes assigned to this bin (2):
- MD03G1058800
- MD11G1060900
